Organism: Puccinia coronata f. sp. avenae. Proteins placed by automatic annotation (unreviewed entries).

Sub-pathway: CO(2) and NH(3) from urea (urease route)
Step 1 of 1: urease (EC 3.5.1.5). Genes: PCANC_11545 (A0A2N5TFZ3)
  urea + 2 H2O + H(+) = hydrogencarbonate + 2 NH4(+) [RHEA:20557]

Pathway: urea degradation (nitrogen metabolism) in Puccinia coronata f. sp. avenae.
